Biotin metabolism - Persicimonas caeni
KEGG pathway pcay00780
Organism: Persicimonas caeni (Prokaryotes > Bacteria > Deltaproteobacteria > Persicimonas)
Derived from the reference map by orthology, which does not show that the pathway is active here.
Class: Metabolism > Metabolism of cofactors and vitamins

Biotin (vitamin H or vitamin B7) is the essential cofactor of biotin-dependent carboxylases, such as pyruvate carboxylase and acetyl-CoA carboxylase. Mammals cannot synthesize biotin, while in bacteria, fungi, and plants it is synthesized from pimelate thioester through different pathways. In E. coli and many organisms, pimelate thioester is derived from malonyl-ACP. The pathway starts with the methylation to malonyl-ACP methyl ester, followed by the fatty acid chain elongation cycle to form pimeloyl-ACP methyl ester, which is then demethylated to form pimeloyl-ACP. Pimeloyl-ACP is converted to biotin through the final four steps in the biotin bicyclic ring assembly, which are conserved among biotin-producing organisms. In B. subtilis, biotin is derived from pimeloyl-ACP formed by oxidative cleavage of long-chain acyl-ACPs. Some bacteria synthesize biotin from pimeloyl-CoA derived from pimelate. Biotin is covalently attached to biotin-dependent carboxylase by biotin protein ligase, also known as holocarboxylase synthase in mammals, to form an active holocarboxylase. After degradation of the biotinylated carboxylase into biocytin, it is further degraded by biotinidase to release free biotin, which is recycled in holocarboxylase synthesis. Biotin is catabolized by beta-oxidation of the valeric acid side chain or oxidation of sulfur in the heterocyclic ring.

## Biotin biosynthesis, pimeloyl-ACP/CoA => biotin (module M00123, complete in this genome)
Step 1: Pimeloyl-[acyl-carrier protein] => 8-Amino-7-oxononanoate. Pimeloyl-[acyl-carrier protein] + L-Alanine <=> 8-Amino-7-oxononanoate + Acyl-carrier protein + CO2 (R10124, EC 2.3.1.47). Catalysed by 8-amino-7-oxononanoate synthase: FRD00_26165.
Step 2: New starting compound: Pimeloyl-CoA => 8-Amino-7-oxononanoate. Pimeloyl-CoA + L-Alanine <=> 8-Amino-7-oxononanoate + CoA + CO2 (R03210, EC 2.3.1.47). Catalysed by 8-amino-7-oxononanoate synthase: FRD00_26165.
Step 3: 8-Amino-7-oxononanoate => 7,8-Diaminononanoate. S-Adenosyl-L-methionine + 8-Amino-7-oxononanoate <=> S-Adenosyl-4-methylthio-2-oxobutanoate + 7,8-Diaminononanoate (R03231, EC 2.6.1.62). Catalysed by adenosylmethionine---8-amino-7-oxononanoate aminotransferase: bioA (FRD00_26155).
Step 4: 7,8-Diaminononanoate => Dethiobiotin. ATP + 7,8-Diaminononanoate + CO2 <=> ADP + Orthophosphate + Dethiobiotin (R03182, EC 6.3.3.3). Catalysed by dethiobiotin synthetase: bioD (FRD00_26160).
Step 5: Dethiobiotin => Biotin. Dethiobiotin + Sulfur donor + 2 S-Adenosyl-L-methionine + 2 e- + 2 H+ <=> Biotin + 2 L-Methionine + 2 5'-Deoxyadenosine (R01078, EC 2.8.1.6). Catalysed by biotin synthase: bioB (FRD00_26150).

## Further reactions
* 3-Ketoglutaryl-[acp] methyl ester => 3-Hydroxyglutaryl-[acp] methyl ester. 3-Ketoglutaryl-[acp] methyl ester + NADPH + H+ <=> 3-Hydroxyglutaryl-[acp] methyl ester + NADP+ (R10116, EC 1.1.1.100). Catalysed by 3-oxoacyl-[acyl-carrier protein] reductase: FRD00_05590, FRD00_05900.
* 3-Hydroxyglutaryl-[acp] methyl ester => Enoylglutaryl-[acp] methyl ester. 3-Hydroxyglutaryl-[acp] methyl ester <=> Enoylglutaryl-[acp] methyl ester + H2O (R10117, EC 4.2.1.59). Catalysed by 3-hydroxyacyl-[acyl-carrier-protein] dehydratase: FRD00_23130.
* 3-Ketopimeloyl-[acp] methyl ester => 3-Hydroxypimeloyl-[acp] methyl ester. 3-Ketopimeloyl-[acp] methyl ester + NADPH + H+ <=> 3-Hydroxypimeloyl-[acp] methyl ester + NADP+ (R10120, EC 1.1.1.100). Catalysed by 3-oxoacyl-[acyl-carrier protein] reductase: FRD00_05590, FRD00_05900.
* 3-Hydroxypimeloyl-[acp] methyl ester => Enoylpimeloyl-[acp] methyl ester. 3-Hydroxypimeloyl-[acp] methyl ester <=> Enoylpimeloyl-[acp] methyl ester + H2O (R10121, EC 4.2.1.59). Catalysed by 3-hydroxyacyl-[acyl-carrier-protein] dehydratase: FRD00_23130.
* 8-Amino-7-(carboxyamino)nonanoate => Dethiobiotin. 8-Amino-7-(carboxyamino)nonanoate + ATP <=> Dethiobiotin + ADP + Orthophosphate (R12934, EC 6.3.3.3). Catalysed by dethiobiotin synthetase: bioD.
* Biotin => Biotinyl-5'-AMP. ATP + Biotin <=> Diphosphate + Biotinyl-5'-AMP (R01074, EC 6.3.4.15). Catalysed by BirA family transcriptional regulator, biotin operon repressor / biotin---[acetyl-CoA-carboxylase] ligase: FRD00_13755.
* Biotinyl-5'-AMP => Holo-[carboxylase]. Biotinyl-5'-AMP + Apo-[carboxylase] <=> AMP + Holo-[carboxylase] (R05145, EC 6.3.4.15). Catalysed by BirA family transcriptional regulator, biotin operon repressor / biotin---[acetyl-CoA-carboxylase] ligase: FRD00_13755.

## Modules complete in this genome
* Biotin biosynthesis, pimeloyl-ACP/CoA => biotin (M00123)
